Oribacterium_sp._NK2B42_[OrispNK2B42_FD]-draft (thh32/MiMiC2): fatty acid alpha-oxidation II
Organism: Oribacterium sp. NK2B42
33 reactions and 1 gene.

1. Butanoate:CoA ligase (AMP-forming) (rxn00873_c0), EC 6.2.1.3
   ATP + CoA + Butyrate => PPi + H+ + AMP + Butyryl-CoA  (cytosol)
   Genes: scaffold00019_19431_17932
   KEGG R01176; MetaNetX MNXR106852

2. Palmitate:CoA ligase (AMP-forming) (rxn00947_c0), EC 6.2.1.3
   ATP + CoA + Palmitate => PPi + H+ + AMP + Palmitoyl-CoA  (cytosol)
   Genes: scaffold00019_19431_17932
   KEGG R01280; MetaNetX MNXR99153

3. FACOAL140(ISO) (rxn05247_c0), EC 6.2.1.3
   ATP + CoA + fa1 => PPi + AMP + fa1coa  (cytosol)
   Genes: scaffold00019_19431_17932

4. FACOAL150(anteiso) (rxn05248_c0), EC 6.2.1.3
   ATP + CoA + fa4 => PPi + AMP + fa4coa  (cytosol)
   Genes: scaffold00019_19431_17932

5. FACOAL150(ISO) (rxn05249_c0), EC 6.2.1.3
   ATP + CoA + fa3 => PPi + AMP + fa3coa  (cytosol)
   Genes: scaffold00019_19431_17932

6. FACOAL160(ISO) (rxn05250_c0), EC 6.2.1.3
   ATP + CoA + fa6 => PPi + AMP + fa6coa  (cytosol)
   Genes: scaffold00019_19431_17932

7. FACOAL170(anteiso) (rxn05251_c0), EC 6.2.1.3
   ATP + CoA + fa12 => PPi + AMP + fa12coa  (cytosol)
   Genes: scaffold00019_19431_17932

8. FACOAL170(ISO) (rxn05252_c0), EC 6.2.1.3
   ATP + CoA + fa11 => PPi + AMP + fa11coa  (cytosol)
   Genes: scaffold00019_19431_17932

9. acyl-coenzyme A ligase (rxn05736_c0), EC 6.2.1.3
   ATP + CoA + Myristic acid => PPi + H+ + AMP + Myristoyl-CoA  (cytosol)
   Genes: scaffold00019_19431_17932

10. fatty-acid-CoA ligase (decanoate transport via vectoral Co-A coupling) (rxn08448_c0), EC 6.2.1.3
   ATP [cytosol] + CoA [cytosol] + H+ [extracellular space] + Decanoate [extracellular space] => PPi [cytosol] + 2 H+ [cytosol] + AMP [cytosol] + Decanoyl-CoA [cytosol]
   Genes: scaffold00019_19431_17932

11. fatty-acid-CoA ligase (dodecanoate transport via vectoral Co-A coupling) (rxn08449_c0), EC 6.2.1.3
   ATP [cytosol] + CoA [cytosol] + H+ [extracellular space] + ddca [extracellular space] => PPi [cytosol] + 2 H+ [cytosol] + AMP [cytosol] + Lauroyl-CoA [cytosol]
   Genes: scaffold00019_19431_17932

12. fatty-acid-CoA ligase (tetradecanoate transport via vectoral Co-A coupling) (rxn08450_c0), EC 6.2.1.3
   ATP [cytosol] + CoA [cytosol] + H+ [extracellular space] + Myristic acid [extracellular space] => PPi [cytosol] + 2 H+ [cytosol] + AMP [cytosol] + Myristoyl-CoA [cytosol]
   Genes: scaffold00019_19431_17932

13. fatty-acid-CoA ligase (tetradecenoate transport via vectoral Co-A coupling) (rxn08451_c0), EC 6.2.1.3
   ATP [cytosol] + CoA [cytosol] + H+ [extracellular space] + tetradecenoate [extracellular space] => PPi [cytosol] + H+ [cytosol] + AMP [cytosol] + Tetradecenoyl-CoA [cytosol]
   Genes: scaffold00019_19431_17932

14. fatty-acid-CoA ligase (hexadecanoate transport via vectoral Co-A coupling) (rxn08452_c0), EC 6.2.1.3
   ATP [cytosol] + CoA [cytosol] + H+ [extracellular space] + Palmitate [extracellular space] => PPi [cytosol] + 2 H+ [cytosol] + AMP [cytosol] + Palmitoyl-CoA [cytosol]
   Genes: scaffold00019_19431_17932

15. fatty-acid-CoA ligase (hexadecenoate transport via vectoral Co-A coupling) (rxn08453_c0), EC 6.2.1.3
   ATP [cytosol] + CoA [cytosol] + H+ [extracellular space] + hexadecenoate [extracellular space] => PPi [cytosol] + H+ [cytosol] + AMP [cytosol] + Hexadecenoyl-CoA [cytosol]
   Genes: scaffold00019_19431_17932

16. fatty-acid-CoA ligase (octadecanoate transport via vectoral Co-A coupling) (rxn08454_c0), EC 6.2.1.3
   ATP [cytosol] + CoA [cytosol] + H+ [extracellular space] + ocdca [extracellular space] => PPi [cytosol] + 2 H+ [cytosol] + AMP [cytosol] + strcoa [cytosol]
   Genes: scaffold00019_19431_17932

17. fatty-acid-CoA ligase (octadecenoate transport via vectoral Co-A coupling) (rxn08455_c0), EC 6.2.1.3
   ATP [cytosol] + CoA [cytosol] + H+ [extracellular space] + octadecenoate [extracellular space] => PPi [cytosol] + H+ [cytosol] + AMP [cytosol] + Octadecenoyl-CoA [cytosol]
   Genes: scaffold00019_19431_17932

18. fatty-acid-CoA ligase (hexanoate transport via vectoral Co-A coupling) (rxn08456_c0), EC 6.2.1.3
   ATP [cytosol] + CoA [cytosol] + H+ [extracellular space] + Hexanoate [extracellular space] => PPi [cytosol] + 2 H+ [cytosol] + AMP [cytosol] + Hexanoyl-CoA [cytosol]
   Genes: scaffold00019_19431_17932

19. fatty-acid-CoA ligase (octanoate transport via vectoral Co-A coupling) (rxn08457_c0), EC 6.2.1.3
   ATP [cytosol] + CoA [cytosol] + H+ [extracellular space] + octanoate [extracellular space] => PPi [cytosol] + 2 H+ [cytosol] + AMP [cytosol] + Octanoyl-CoA [cytosol]
   Genes: scaffold00019_19431_17932

20. octanoyl-CoA ligase (rxn09444_c0), EC 6.2.1.3
   ATP + CoA + octanoate => PPi + H+ + AMP + Octanoyl-CoA  (cytosol)
   Genes: scaffold00019_19431_17932
   MetaNetX MNXR99205

21. fatty-acid--CoA ligase (octadecynoate) (rxn09447_c0), EC 6.2.1.3
   ATP + CoA + octadecynoate => PPi + AMP + Octadecynoyl-CoA  (cytosol)
   Genes: scaffold00019_19431_17932

22. acyl-coenzyme A ligase (rxn09449_c0), EC 6.2.1.3
   ATP + CoA + ocdca => PPi + H+ + AMP + strcoa  (cytosol)
   Genes: scaffold00019_19431_17932
   MetaNetX MNXR99164

23. acyl-coenzyme A ligase (rxn09452_c0), EC 6.2.1.3
   ATP + CoA + ddca => PPi + H+ + AMP + Lauroyl-CoA  (cytosol)
   Genes: scaffold00019_19431_17932
   MetaNetX MNXR120051

24. fatty-acid--CoA ligase (decanoate), peroxisomal (rxn09453_c0), EC 6.2.1.3
   ATP + CoA + Decanoate => PPi + H+ + AMP + Decanoyl-CoA  (cytosol)
   Genes: scaffold00019_19431_17932
   MetaNetX MNXR118203

25. fatty-acid--CoA ligase (Iso-C16:1) (rxn10019_c0), EC 6.2.1.3
   ATP + CoA + Fatty acid (Iso-C16:1) <=> PPi + H+ + AMP + Iso-C16:1 CoA  (cytosol)
   Genes: scaffold00019_19431_17932

26. fatty-acid--CoA ligase (anteiso-C17:1) (rxn10020_c0), EC 6.2.1.3
   ATP + CoA + Fatty acid (Anteiso-C17:1) <=> PPi + H+ + AMP + Anteiso-C17:1 CoA  (cytosol)
   Genes: scaffold00019_19431_17932

27. fatty-acid--CoA ligase (Iso-C17:1) (rxn10021_c0), EC 6.2.1.3
   ATP + CoA + Fatty acid (Iso-C17:1) <=> PPi + H+ + AMP + Iso-C17:1 CoA  (cytosol)
   Genes: scaffold00019_19431_17932

28. fatty-acid--CoA ligase (Iso-C14:0) (rxn10404_c0), EC 6.2.1.3
   ATP + CoA + fa1 => PPi + AMP + Iso-C14:0 CoA  (cytosol)
   Genes: scaffold00019_19431_17932

29. fatty-acid--CoA ligase (anteiso-C15:0) (rxn10405_c0), EC 6.2.1.3
   ATP + CoA + fa4 => PPi + AMP + Anteiso-C15:0 CoA  (cytosol)
   Genes: scaffold00019_19431_17932

30. fatty-acid--CoA ligase (Iso-C15:0) (rxn10406_c0), EC 6.2.1.3
   ATP + CoA + fa3 => PPi + AMP + Iso-C15:0 CoA  (cytosol)
   Genes: scaffold00019_19431_17932

31. fatty-acid--CoA ligase (Iso-C16:0) (rxn10407_c0), EC 6.2.1.3
   ATP + CoA + fa6 => PPi + AMP + Iso-C16:0 CoA  (cytosol)
   Genes: scaffold00019_19431_17932

32. fatty-acid--CoA ligase (Iso-C17:0) (rxn10409_c0), EC 6.2.1.3
   ATP + CoA + fa11 => PPi + AMP + Iso-C17:0 CoA  (cytosol)
   Genes: scaffold00019_19431_17932

33. acyl coa transferase (c18:1(c9)) (rxn12282_c0), EC 6.2.1.3
   ATP + CoA + Oleate => PPi + H+ + AMP + cis-octadec-9-enoyl-coa  (cytosol)
   Genes: scaffold00019_19431_17932
   MetaNetX MNXR122919